Lysine biosynthesis in Tellurirhabdus rosea U15T

Genome GCF_026278345.1 (Bacteroidota); 11 of 12 orthologous groups present.

- MetL1, Aspartate kinase (COG0527; EC 2.7.2.4): ORG26_RS10625 (WP_266369012.1, 441 aa), ORG26_RS11375 (WP_266369215.1, 421 aa), ORG26_RS20015 (WP_266364954.1, 819 aa)
  L-aspartate + ATP = 4-phospho-L-aspartate + ADP
- Asd, Aspartate-semialdehyde dehydrogenase (COG0136; EC 1.2.1.11): ORG26_RS10925 (WP_266369099.1, 337 aa)
  L-aspartate 4-semialdehyde + phosphate + NADP(+) = 4-phospho-L-aspartate + NADPH + H(+)
- DapA, 4-hydroxy-tetrahydrodipicolinate synthase (COG0329; EC 4.3.3.7): ORG26_RS00295 (WP_266366257.1, 298 aa), ORG26_RS22270 (WP_266365795.1, 317 aa), ORG26_RS22400 (WP_266365842.1, 310 aa)
  L-aspartate 4-semialdehyde + pyruvate = (2S,4S)-4-hydroxy-2,3,4,5-tetrahydrodipicolinate + H2O + H(+)
- DapB, 4-hydroxy-tetrahydrodipicolinate reductase (COG0289; EC 1.17.1.8): ORG26_RS21875 (WP_266365649.1, 241 aa)
  (1) (S)-2,3,4,5-tetrahydrodipicolinate + NAD(+) + H2O = (2S,4S)-4-hydroxy-2,3,4,5-tetrahydrodipicolinate + NADH + H(+). (2) (S)-2,3,4,5-tetrahydrodipicolinate + NADP(+) + H2O = (2S,4S)-4-hydroxy-2,3,4,5-tetrahydrodipicolinate + NADPH + H(+)
- DapD, Tetrahydrodipicolinate N-succinyltransferase (COG2171; EC 2.3.1.117): ORG26_RS22715 (WP_266365952.1, 271 aa)
  (S)-2,3,4,5-tetrahydrodipicolinate + succinyl-CoA + H2O = (S)-2-succinylamino-6-oxoheptanedioate + CoA
- AbgB, N-acetyldiaminopimelate deacetylase (COG1473; EC 3.5.1.47): ORG26_RS05770 (WP_266367577.1, 434 aa), ORG26_RS13160 (WP_266362446.1, 396 aa), ORG26_RS19830 (WP_266364881.1, 486 aa)
  N-acetyl-(2S,6S)-2,6-diaminopimelate + H2O = (2S,6S)-2,6-diaminopimelate + acetate
- DapF, Diaminopimelate epimerase (COG0253; EC 5.1.1.7): ORG26_RS03605 (WP_266367160.1, 253 aa)
  (2S,6S)-2,6-diaminopimelate = meso-2,6-diaminopimelate
- LysA, Diaminopimelate decarboxylase (COG0019; EC 4.1.1.20): ORG26_RS02285 (WP_266366903.1, 417 aa), ORG26_RS21835 (WP_266365634.1, 392 aa)
  meso-2,6-diaminopimelate + H(+) = L-lysine + CO2
- ARO8, 2-aminoadipate aminotransferase (COG1167; EC 2.6.1.39): ORG26_RS09615 (WP_266368764.1, 489 aa), ORG26_RS20020 (WP_266364956.1, 362 aa)
  L-2-aminoadipate + 2-oxoglutarate = 2-oxoadipate + L-glutamate
- LysX, LysW-2-aminoadipate ligase (COG0189; EC 6.3.2.43): ORG26_RS10255 (WP_266368940.1, 299 aa), ORG26_RS16045 (WP_266363513.1, 300 aa), ORG26_RS23165 (WP_266366030.1, 356 aa)
  [amino-group carrier protein]-C-terminal-L-glutamate + L-2-aminoadipate + ATP = [amino-group carrier protein]-C-terminal-N-(1,4-dicarboxybutan-1-yl)-L-glutamine + ADP + phosphate + H(+)
- Saccharopine reductase, EC 1.5.1.10 (COG1748): ORG26_RS20085 (WP_266364981.1, 358 aa), ORG26_RS21750 (WP_266365600.1, 402 aa)
Not found in this genome: Lys2b (COG3320)
